16S rRNA modification in Pseudomonas putida KT2440

Genome GCF_000007565.2 (Gammaproteobacteria); 12 of 16 orthologous groups present.

- RsmA, 16S rRNA A1518 and A1519 N6-dimethyltransferase RsmA/KsgA/DIM1 (COG0030; EC 2.1.1.182): PP_RS02120 (WP_003255558.1, 267 aa)
  adenosine(1518)/adenosine(1519) in 16S rRNA + 4 S-adenosyl-L-methionine = N(6)-dimethyladenosine(1518)/N(6)-dimethyladenosine(1519) in 16S rRNA + 4 S-adenosyl-L-homocysteine + 4 H(+)
- RsmB, 16S rRNA C967 or C1407 C5-methylase, RsmB/RsmF family (COG0144; EC 2.1.1.176): PP_RS00340 (WP_010951473.1, 436 aa)
  cytidine(967) in 16S rRNA + S-adenosyl-L-methionine = 5-methylcytidine(967) in 16S rRNA + S-adenosyl-L-homocysteine + H(+)
- RsmC, 16S rRNA G1207 or 23S rRNA G1835 methylase RsmC/RlmG (COG2813; EC 2.1.1.172;EC 2.1.1.174): PP_RS04065 (WP_010952002.1, 332 aa), PP_RS24215 (WP_010955306.1, 374 aa)
  guanosine(1207) in 16S rRNA + S-adenosyl-L-methionine = N(2)-methylguanosine(1207) in 16S rRNA + S-adenosyl-L-homocysteine + H(+); guanosine(1835) in 23S rRNA + S-adenosyl-L-methionine = N(2)-methylguanosine(1835) in 23S rRNA + S-adenosyl-L-homocysteine + H(+)
- RsmD, 16S rRNA G966 N2-methylase RsmD (COG0742; EC 2.1.1.171): PP_RS26650 (WP_010955651.1, 200 aa)
  guanosine(966) in 16S rRNA + S-adenosyl-L-methionine = N(2)-methylguanosine(966) in 16S rRNA + S-adenosyl-L-homocysteine + H(+)
- RsmE, 16S rRNA U1498 N3-methylase RsmE (COG1385; EC 2.1.1.193): PP_RS26010 (WP_010955555.1, 239 aa), PP_RS26180 (WP_010955578.1, 235 aa)
  uridine(1498) in 16S rRNA + S-adenosyl-L-methionine = N(3)-methyluridine(1498) in 16S rRNA + S-adenosyl-L-homocysteine + H(+)
- RsmG, 16S rRNA G527 N7-methylase RsmG (COG0357; EC 2.1.1.170): PP_RS00015 (WP_003253179.1, 216 aa)
  guanosine(527) in 16S rRNA + S-adenosyl-L-methionine = N(7)-methylguanosine(527) in 16S rRNA + S-adenosyl-L-homocysteine
- RmsH, 16S rRNA C1402 N4-methylase RsmH (COG0275; EC 2.1.1.199): PP_RS06875 (WP_172835045.1, 313 aa)
  cytidine(1402) in 16S rRNA + S-adenosyl-L-methionine = N(4)-methylcytidine(1402) in 16S rRNA + S-adenosyl-L-homocysteine + H(+)
- RsmI, 16S rRNA C1402 (ribose-2'-O) methylase RsmI (COG0313; EC 2.1.1.198): PP_RS06860 (WP_014592287.1, 291 aa)
  cytidine(1402) in 16S rRNA + S-adenosyl-L-methionine = 2'-O-methylcytidine(1402) in 16S rRNA + S-adenosyl-L-homocysteine + H(+)
- RimM, 16S rRNA maturation factor RimM (COG0806): PP_RS07550 (WP_003252144.1, 178 aa)
- RsuA, 16S rRNA U516 or 23S rRNA U2605 pseudouridylate synthase RsuA (COG1187; EC 5.4.99.19): PP_RS06165 (WP_010952344.1, 236 aa), PP_RS07275 (WP_049587358.1, 230 aa), PP_RS23410 (WP_003254539.1, 355 aa), PP_RS24940 (WP_049586600.1, 210 aa)
  uridine(516) in 16S rRNA = pseudouridine(516) in 16S rRNA
- YbeY, 16S rRNA maturation RNase YbeY (COG0319): PP_RS24990 (WP_010955408.1, 157 aa)
- RlmE, 16S rRNA U1369 methylase RlmE/FtsJ (COG0293): PP_RS24615 (WP_003249947.1, 207 aa)
Not found in this genome: IMP4 (COG2136), Nop10 (COG2260), Tsr3 (COG2042), GAR1 (COG3277)
